Organism: Callithrix jacchus

Receptors in cell-cell communication lists:
- CD63: listed by ConnectomeDB2025; inferred from the human pair; PMID 17708745

Ligand: AMELX